L-lysine degradation via saccharopine pathway in Acinetobacter gandensis

Class: Amino-acid degradation. Proteins placed by automatic annotation (unreviewed entries).

Sub-pathway: glutaryl-CoA from L-lysine
Step 6 of 6: dihydrolipoyllysine-residue succinyltransferase (EC 2.3.1.61). Genes: A9J31_12390 (A0A1A7RBQ2)
  N(6)-[(R)-dihydrolipoyl]-L-lysyl-[protein] + succinyl-CoA = N(6)-[(R)-S(8)-succinyldihydrolipoyl]-L-lysyl-[protein] + CoA [RHEA:15213]
